Histidine biosynthesis in Slackia heliotrinireducens DSM 20476

Genome GCF_000023885.1 (Actinomycetota); 9 of 11 orthologous groups present.

- PrsA, Phosphoribosylpyrophosphate synthetase (COG0462; EC 2.7.6.1): SHEL_RS10760 (WP_012799303.1, 319 aa)
- HisG, ATP phosphoribosyltransferase (COG0040; EC 2.4.2.17): SHEL_RS07495 (WP_012798651.1, 538 aa)
- HisI1, Phosphoribosyl-AMP cyclohydrolase (COG0139; EC 3.5.4.19): SHEL_RS07460 (WP_012798644.1, 103 aa)
- HisA, Phosphoribosylformimino-5-aminoimidazole carboxamide ribonucleotide (ProFAR) isomerase (COG0106; EC 5.3.1.16): SHEL_RS07470 (WP_012798646.1, 243 aa)
- HisF, Imidazole glycerol-phosphate, synthase subunit (COG0107; EC 4.3.2.10): SHEL_RS07465 (WP_012798645.1, 255 aa)
- HisH, Imidazole glycerol-phosphate synthase, glutamine amidotransferase subunit (COG0118; EC 4.3.2.10): SHEL_RS07475 (WP_012798647.1, 221 aa)
- HisB2, Imidazole glycerol-phosphate dehydratase (COG0131; EC 4.2.1.19): SHEL_RS07480 (WP_012798648.1, 194 aa)
- HIS2, Histidinol phosphatase, PHP family (COG1387; EC 3.1.3.15): SHEL_RS07455 (WP_012798643.1, 267 aa)
- HisD, Histidinol dehydrogenase (COG0141; EC 1.1.1.23): SHEL_RS07490 (WP_012798650.1, 457 aa)
Not found in this genome: HisI2 (COG0140), HisB1/GmhB (COG0241)
